D-ribose degradation in Companilactobacillus farciminis

Class: Carbohydrate metabolism. Proteins placed by automatic annotation (unreviewed entries).

Sub-pathway: D-ribose 5-phosphate from beta-D-ribopyranose
Step 1 of 2: D-ribose pyranase (EC 5.4.99.62). Genes: rbsD (C5L30_001363, A0A4R5NHJ4)
  beta-D-ribopyranose = beta-D-ribofuranose [RHEA:25432]
Step 2 of 2: ribokinase (EC 2.7.1.15). Genes: rbsK (C5L30_001364, A0A4R5NH67)
  D-ribose + ATP = D-ribose 5-phosphate + ADP + H(+) [RHEA:13697]
